3-deoxy-D-manno-octulosonate biosynthesis in Nitrobacter vulgaris

Class: Carbohydrate biosynthesis. Proteins placed by automatic annotation (unreviewed entries).

Sub-pathway: 3-deoxy-D-manno-octulosonate from D-ribulose 5-phosphate
Step 2 of 3: 3-deoxy-8-phosphooctulonate synthase (EC 2.5.1.55). Genes: kdsA (B2M20_10625, A0A1V4HYF2)
  D-arabinose 5-phosphate + phosphoenolpyruvate + H2O = 3-deoxy-alpha-D-manno-2-octulosonate-8-phosphate + phosphate [RHEA:14053]
